Organism: Staphylococcus massiliensis S46. Proteins placed by automatic annotation (unreviewed entries).

Sub-pathway: L-glutamate 5-semialdehyde from L-ornithine
Step 1 of 1: ornithine aminotransferase (EC 2.6.1.13). Genes: rocD (C273_06328, K9AL82)
  a 2-oxocarboxylate + L-ornithine = L-glutamate 5-semialdehyde + an L-alpha-amino acid [RHEA:13877]

Sub-pathway: L-proline from L-glutamate 5-semialdehyde
Step 1 of 1: pyrroline-5-carboxylate reductase (EC 1.5.1.2). Genes: proC (C273_02970, K9ARC0)
  L-proline + NAD(+) = (S)-1-pyrroline-5-carboxylate + NADH + 2 H(+) [RHEA:14105]
  L-proline + NADP(+) = (S)-1-pyrroline-5-carboxylate + NADPH + 2 H(+) [RHEA:14109]

Pathway: L-proline biosynthesis (amino-acid biosynthesis) in Staphylococcus massiliensis S46.
